Path2Models BMID000000140751: Tetracycline biosynthesis
Organism: Geobacillus sp. (strain Y4.1MC1)
1 reaction and 6 genes.
The model assigns no subsystems; reactions are grouped by the KEGG pathway of their KEGG reaction, so a group may be only a fragment of its pathway. Arrows are two-way because the pipeline did not curate directions.

1. Acetyl-CoA:carbon-dioxide ligase (ADP-forming) (MNXR358_i), EC 6.4.1.2
   H(+) + malonyl-CoA(5-) + ADP + phosphate <=> acetyl-CoA(4-) + ATP + bicarbonate  (intracellular)
   Genes: GY4MC1_0826 or GY4MC1_0827 or GY4MC1_1169 or GY4MC1_1170 or GY4MC1_1700 or GY4MC1_1701
   KEGG R00742

Genes: GY4MC1_0826, GY4MC1_0827, GY4MC1_1169, GY4MC1_1170, GY4MC1_1700, GY4MC1_1701